# Protein biosynthesis > organelle machinery > plastidial ribosome > large ribosomal subunit proteome > component psRPL31

Organism: Davidia involucrata
Source: MapMan bin assignment (PLAZA 5.0)

Genes assigned to this bin (1):
- Dinv39443

Identifier: 17.7.2.1.26
Parent bin: Protein biosynthesis > organelle machinery > plastidial ribosome > large ribosomal subunit proteome
